Lactobacillus sp. strain OTU4228 (Tjmoutinho/Lactobacillus): genome-scale metabolic model of Lactobacillus sp.
File 1591.6.xml in the GitHub repository Tjmoutinho/Lactobacillus.

The model has 912 reactions, 986 metabolites and 435 genes. Metabolites by compartment: cytosol 897, extracellular 89.
The model file names no subsystems; reactions are grouped by the subsystem or pathway that their identifiers have in BiGG, VMH, KEGG or MetaCyc, so a group may be only a fragment of its pathway.

Subsystems (reactions, genes):
- Reactions with no subsystem: 255, 183
- Transport: 91, 64
- Exchange and demand reactions: 90, 0
- Purine metabolism: 45, 36
- Pyrimidine metabolism: 36, 33
- Porphyrin and chlorophyll metabolism: 24, 1
- Glycolysis / Gluconeogenesis: 17, 24
- Glycine, serine and threonine metabolism: 16, 18
- Pentose phosphate pathway: 14, 13
- Galactose metabolism: 13, 11
- Amino sugar and nucleotide sugar metabolism: 12, 10
- Starch and sucrose metabolism: 11, 11
- Pantothenate and CoA biosynthesis: 11, 6
- One carbon pool by folate: 10, 8
- Glycerophospholipid metabolism: 9, 9
- Terpenoid backbone biosynthesis: 9, 8
- Alanine, aspartate and glutamate metabolism: 8, 8
- Arginine and proline metabolism: 8, 5
- Pyruvate metabolism: 8, 8
- Nicotinate and nicotinamide metabolism: 8, 9
- Peptidoglycan biosynthesis: 7, 4
- Lysine biosynthesis: 7, 4
- Cysteine and methionine metabolism: 7, 9
- Pentose and glucuronate interconversions: 7, 10
- Naphthalene degradation: 7, 3
- Ubiquinone and other terpenoid-quinone biosynthesis: 7, 1
- Propanoate metabolism: 6, 9
- Vitamin B6 metabolism: 6, 5
- Fatty acid elongation: 6, 1
- Fructose and mannose metabolism: 6, 6
- Anthocyanin biosynthesis: 6, 1
- Thiamine metabolism: 6, 5
- Streptomycin biosynthesis: 5, 6
- Tryptophan metabolism: 5, 2
- Histidine metabolism: 5, 6
- Sphingolipid metabolism: 4, 3
- Primary bile acid biosynthesis: 4, 1
- Atrazine degradation: 4, 3
- Retinol metabolism: 4, 3
- Glyoxylate and dicarboxylate metabolism: 4, 4
- Valine, leucine and isoleucine degradation: 4, 2
- Tyrosine metabolism: 4, 4
- Geraniol degradation: 3, 1
- Riboflavin metabolism: 3, 2
- Chloroalkane and chloroalkene degradation: 3, 3
- Drug metabolism - cytochrome P450: 3, 2
- Glutathione metabolism: 3, 3
- Benzoate degradation: 3, 3
- D-Glutamine and D-glutamate metabolism: 3, 3
- Limonene and pinene degradation: 2, 1
- Methane metabolism: 2, 4
- Ascorbate and aldarate metabolism: 2, 2
- Taurine and hypotaurine metabolism: 2, 4
- Phenylalanine metabolism: 2, 2
- Fatty Acid Degradation: 2, 3
- Steroid biosynthesis: 2, 1
- Carbon fixation in photosynthetic organisms: 2, 2
- Ether lipid metabolism: 2, 1
- Polycyclic aromatic hydrocarbon degradation: 2, 1
- D-Alanine metabolism: 2, 2
- Carotenoid biosynthesis: 2, 2
- Glycerolipid metabolism: 2, 3
- Glycosphingolipid biosynthesis - ganglio series: 2, 2
- Drug metabolism - other enzymes: 2, 2
- Folate biosynthesis: 2, 1
- Fatty acid biosynthesis: 2, 0
- S-adenosyl-L-methionine cycle I: 1, 1
- (aminomethyl)phosphonate degradation: 1, 1
- beta-Alanine metabolism: 1, 1
- Phosphonate and phosphinate metabolism: 1, 1
- pyruvate fermentation to opines: 1, 1
- L-proline biosynthesis II (from arginine): 1, 2
- poly(ribitol phosphate) wall teichoic acid biosynthesis I (B. subtilis): 1, 1
- fructan biosynthesis: 1, 2
- glycerol degradation I: 1, 1
- citrate lyase activation: 1, 1
- Clavulanic acid biosynthesis: 1, 1
- Synthesis and degradation of ketone bodies: 1, 1
- succinoglycan biosynthesis: 1, 2
- Lysine degradation: 1, 0
- Flavone and flavonol biosynthesis: 1, 1
- Butanoate metabolism: 1, 1
- rubber biosynthesis: 1, 1
- Nitrogen metabolism: 1, 1
- sophoraflavanone G biosynthesis: 1, 1
- heterolactic fermentation: 1, 1
- ATP biosynthesis: 1, 5
- Citrate cycle (TCA cycle): 1, 1
- Lipopolysaccharide biosynthesis: 1, 1
- superpathway of methylglyoxal degradation: 1, 1
- aerobic respiration I (cytochrome c): 1, 2
- dibenzothiophene desulfurization: 1, 1
- lactose degradation II: 1, 1
- Cyanoamino acid metabolism: 1, 1
- Metabolism of xenobiotics by cytochrome P450: 1, 2
- L-methionine salvage from L-homocysteine: 1, 2
- vicianin bioactivation: 1, 1
- L-lysine biosynthesis V: 1, 1
- C5-Branched dibasic acid metabolism: 1, 1
- sedoheptulose bisphosphate bypass: 1, 3
- pentose phosphate pathway (oxidative branch) I: 1, 1
- 2'-deoxymugineic acid phytosiderophore biosynthesis: 1, 1
- superpathway of pentose and pentitol degradation: 1, 2
- L-leucine degradation I: 1, 0
- superpathway of chorismate metabolism: 1, 0
- enterobacterial common antigen biosynthesis: 1, 0
- L-isoleucine degradation I: 1, 0

Biomass reaction GramPositiveBiomass auto biomass: 41.2914 ATP + 0.00793966 NAD + 0.00793966 NADP + 0.00793966 CoA + 0.00793966 FAD + 0.00793966 Pyridoxal phosphate + 0.00793966 S-Adenosyl-L-methionine + 0.261005 L-Glutamate + 0.00793966 Heme + 0.00793966 Mn2+ + 0.409331 Glycine + 0.00793966 Zn2+ + 0.267561 L-Alanine + 0.0424026 GTP + 0.323695 L-Lysine + 0.148326 L-Aspartate + 0.00793966 GSH + 0.00793966 Sulfate + 0.193398 L-Arginine + 0.0261242 CTP + 0.261005 L-Glutamine + 0.216753 L-Serine + 0.00793966 TPP + 0.00793966 Cu2+ + 0.113498 L-Methionine + 0.0282247 UTP + 0.00793966 Ca2+ + 0.0544956 L-Tryptophan + 0.176189 L-Phenylalanine + 41.257 H+ + 0.11104 L-Tyrosine + 0.056954 L-Cysteine + 0.00793966 Tetrahydrofolate + 0.00793966 Cl- + 0.34746 L-Leucine + 0.0166582 dATP + 0.00793966 Putrescine + 0.0819482 L-Histidine + 0.161028 L-Proline + 0.148326 L-Asparagine + 0.00793966 Co2+ + 0.307716 L-Valine + 0.186842 L-Threonine + 0.00793966 Calomide + 0.00793966 10-Formyltetrahydrofolate + 0.00793966 K+ + 0.00793966 Riboflavin + 0.0102185 dGTP + 0.00793966 Mg + 0.00793966 Spermidine + 0.270429 L-Isoleucine + 0.00793966 5-Methyltetrahydrofolate + 0.0102185 dCTP + 0.0166582 TTP + 0.00793966 Siroheme + 0.00180606 Bactoprenyl diphosphate + 0.00793966 Fe2+ + 0.00793966 fe3 + 0.00180606 tcam + 0.00793966 ACP + 0.00793966 2-Demethylmenaquinone 8 + 0.00793966 Menaquinone 8 + 0.00858713 phosphatidylethanolamine dioctadecanoyl + 0.00858713 Phosphatidylglycerol dioctadecanoyl + 0.00793966 Ubiquinone-8 + 0.00180606 Peptidoglycan polymer (n subunits) + 0.00180606 glycerol teichoic acid (n=45), linked, unsubstituted + 0.00180606 glycerol teichoic acid (n=45), linked, D-ala substituted + 0.00180606 glycerol teichoic acid (n=45), linked, glucose substituted + 0.00858713 Diisoheptadecanoylphosphatidylethanolamine + 0.00858713 Dianteisoheptadecanoylphosphatidylethanolamine + 0.00858713 Diisoheptadecanoylphosphatidylglycerol + 0.00858713 Dianteisoheptadecanoylphosphatidylglycerol + 0.00180606 Stearoyllipoteichoic acid (n=24), linked, unsubstituted + 0.00180606 Isoheptadecanoyllipoteichoic acid (n=24), linked, unsubstituted + 0.00180606 Anteisoheptadecanoyllipoteichoic acid (n=24), linked, unsubstituted + 0.00180606 Stearoyllipoteichoic acid (n=24), linked, glucose substituted + 0.00180606 Isoheptadecanoyllipoteichoic acid (n=24), linked, glucose substituted + 0.00180606 Anteisoheptadecanoyllipoteichoic acid (n=24), linked, glucose substituted + 0.00180606 Stearoyllipoteichoic acid (n=24), linked, N-acetyl-D-glucosamine + 0.00180606 Isoheptadecanoyllipoteichoic acid (n=24), linked, N-acetyl-D-glucosamine + 0.00180606 Anteisoheptadecanoyllipoteichoic acid (n=24), linked, N-acetyl-D-glucosamine + 0.00180606 Stearoyllipoteichoic acid (n=24), linked, D-alanine substituted + 0.00180606 Isoheptadecanoyllipoteichoic acid (n=24), linked, D-alanine substituted + 0.00180606 Anteisoheptadecanoyllipoteichoic acid (n=24), linked, D-alanine substituted + 0.00858713 Stearoylcardiolipin (B. subtilis) + 0.00858713 Isoheptadecanoylcardiolipin (B. subtilis) + 0.00858713 Anteisoheptadecanoylcardiolipin (B. subtilis) + Protein biosynthesis + DNA replication + RNA transcription => 45.354 H2O + 41.257 ADP + 41.2491 Phosphate + 0.1849 PPi + 0.00793966 Dimethylbenzimidazole + 0.00793966 Cobinamide + Biomass + 0.00793966 apo-ACP + 0.00722423 Peptidoglycan polymer (n-1 subunits)